Organism: Cajanus Cajan
Source: PigeonpeaCyc enzyme list, placed on PMN pathways by enzyme name (computationally predicted pathway/genome database)

Reactions in order:
1. (S)-(+)-allantoin [out] + H+ [out] => (S)-(+)-allantoin [in] + H+ [in] (location: inner membrane (sensu Gram-negative Bacteria))
   no enzyme is linked to this step in the database
2. (S)-(+)-allantoin + H2O => H+ + allantoate (EC 3.5.2.5)
   enzyme: allantoinase, encoded by CAJAN_16988.1, CAJAN_16989.1
3. 2 H+ + allantoate + H2O => (S)-ureidoglycine + ammonium + CO2 (EC 3.5.3.9)
   enzyme: allantoate amidohydrolase, encoded by CAJAN_24871.1, CAJAN_47454.1
4. (S)-ureidoglycine + H2O => (S)-ureidoglycolate + ammonium (EC 3.5.3.26)
   enzyme: (S)-ureidoglycine aminohydrolase, encoded by CAJAN_27215.1
5. 2 H+ + H2O + (S)-ureidoglycolate => 2 ammonium + CO2 + glyoxylate (EC 3.5.1.116)
   enzyme: ureidoglycolate amidohydrolase, encoded by CAJAN_11375.1

Genes (6): CAJAN_16988.1, CAJAN_16989.1, CAJAN_24871.1, CAJAN_47454.1, CAJAN_27215.1, CAJAN_11375.1

Pathway name: allantoin degradation to glyoxylate II

Identifier: PWY-5692
Pathway class: Allantoin Degradation
Sub-pathways: allantoin degradation to ureidoglycolate II (ammonia producing)
Evidence in the reference record: experimental
References: PMID 10860551

Summary (from the reference record of this pathway):
As part of the allantoin degradation pathway, allantoate can be converted to S-ureidoglycolate in two routes. In one route (EC 3.5.3.4) the nitrogen is liberated as urea and in the other (EC 3.5.3.9) it is liberated as ammonia (the later route is performed in two steps, via the intermediate a (-)-ureidoglycine). In addition, there are two possible routes from S-ureidoglycolate to glyoxylate: In one route (EC 4.3.2.3) nitrogen is liberated as urea, and the other (EC 3.5.3.19) it is liberated as ammonia. There has been an ongoing debate which of these routes is used by the soy bean plant Glycine max. Early reports found that different cultivars were utilizing different routes [PMID 16664492, 16664133, 16665292, 16666035, 10944160]. Specifically, [PMID 16666035] reported that this plant is the first organism in which the whole pathway proceeds without production of urea, and this pathway is described here. It should be noted that a later study questioned this statement, suggesting that the previous investigations may have been misled by side effects of the enzyme inhibitor used. That study proposed that both cultivars are utilizing the same degradation pathway, in which the route from allantoate to S-ureidoglycolate involves the production of ammonia, while the conversion of S-ureidoglycolate to glyoxylate was carried out by EC 4.3.2.3, resulting in production of urea [PMID 15020640] (see allantoin degradation to glyoxylate III).
